# Protein modification > targeting peptide maturation > endomembrane system > site-2 protease (S2P)

Organism: Brassica rapa
Source: MapMan bin assignment (PLAZA 5.0)

Genes assigned to this bin (1):
- BraA01t01143Z

Identifier: 18.11.1.3
Parent bin: Protein modification > targeting peptide maturation > endomembrane system
